Organism: Glaucomycena venus. Proteins placed by automatic annotation (unreviewed entries).

Sub-pathway: CTP from UDP
Step 2 of 2: CTP synthase (glutamine hydrolyzing) (EC 6.3.4.2). Genes: MVEN_01380000 (A0A8H6XYN1)
  UTP + L-glutamine + ATP + H2O = CTP + L-glutamate + ADP + phosphate + 2 H(+) [RHEA:26426]

Pathway: CTP biosynthesis via de novo pathway (pyrimidine metabolism) in Glaucomycena venus.
